# Chromatin organisation > nucleosome remodeling > SWI/SNF chromatin remodeling complexes > plant-specific components > component DSSP-related

Organism: Vanilla planifolia
Source: MapMan bin assignment (PLAZA 5.0)

Genes assigned to this bin (2):
- HPP92_019472
- HPP92_019477

Identifier: 12.4.1.3.3
Parent bin: Chromatin organisation > nucleosome remodeling > SWI/SNF chromatin remodeling complexes > plant-specific components
